Methane metabolism - Escherichia fergusonii
KEGG pathway efe00680
Organism: Escherichia fergusonii (Prokaryotes > Bacteria > Enterobacteria > Escherichia)
Genes are placed on KEGG's reference pathway by orthology. The organism may not use every step.
Class: Metabolism > Energy metabolism

Serine biosynthesis, glycerate-3P => serine (module M00020, complete in this genome):
(1) 3-Phospho-D-glycerate => 3-Phosphonooxypyruvate. 3-Phospho-D-glycerate + NAD+ <=> 3-Phosphonooxypyruvate + NADH + H+ (R01513, EC 1.1.1.95). Catalysed by D-3-phosphoglycerate dehydrogenase / 2-oxoglutarate reductase: serA (EFER_2850).
(2) 3-Phosphonooxypyruvate => O-Phospho-L-serine. O-Phospho-L-serine + 2-Oxoglutarate <=> 3-Phosphonooxypyruvate + L-Glutamate (R04173, EC 2.6.1.52). Catalysed by phosphoserine aminotransferase: serC (EFER_1052).
(3) O-Phospho-L-serine => L-Serine. O-Phospho-L-serine + H2O <=> L-Serine + Orthophosphate (R00582, EC 3.1.3.3). Catalysed by phosphoserine phosphatase: serB (EFER_4485).

Formaldehyde assimilation, xylulose monophosphate pathway (module M00344, partly present):
(1) Formaldehyde => Glycerone. Reaction R01440. No gene is listed for this step.
(2) Glycerone => Glycerone phosphate. Reaction R01011. No gene is listed for this step.
(3) Glycerone phosphate <=> D-Fructose 1,6-bisphosphate. D-Fructose 1,6-bisphosphate <=> Glycerone phosphate + D-Glyceraldehyde 3-phosphate (R01068, EC 4.1.2.13). Catalysed by fructose-bisphosphate aldolase, class II: fbaA (EFER_2857); fructose-bisphosphate aldolase, class I: fbaB (EFER_2182).
(4) D-Fructose 1,6-bisphosphate => D-Fructose 6-phosphate. D-Fructose 1,6-bisphosphate + H2O <=> D-Fructose 6-phosphate + Orthophosphate (R00762, EC 3.1.3.11). Catalysed by fructose-1,6-bisphosphatase II: glpX (EFER_3848), yggF (EFER_2862); fructose-1,6-bisphosphatase I: fbp (EFER_4310).

Further reactions:
  Glycine => L-Serine. 5,10-Methylenetetrahydrofolate + Glycine + H2O <=> Tetrahydrofolate + L-Serine (R00945, EC 2.1.2.1). Catalysed by glycine hydroxymethyltransferase: glyA (EFER_0634), glyAB (EFER_3825).
  2-Phospho-D-glycerate <=> Phosphoenolpyruvate. 2-Phospho-D-glycerate <=> Phosphoenolpyruvate + H2O (R00658, EC 4.2.1.11). Catalysed by enolase 1/2/3: eno (EFER_0285).
  Phosphoenolpyruvate => Oxaloacetate. Orthophosphate + Oxaloacetate <=> H2O + Phosphoenolpyruvate + CO2 (R00345, EC 4.1.1.31). Catalysed by phosphoenolpyruvate carboxylase: ppc (EFER_3807).
  Oxaloacetate => (S)-Malate. (S)-Malate + NAD+ <=> Oxaloacetate + NADH + H+ (R00342, EC 1.1.1.37). Catalysed by malate dehydrogenase: mdh (EFER_3213).
  Acetate <=> Acetyl phosphate. ATP + Acetate <=> ADP + Acetyl phosphate (R00315, EC 2.7.2.1). Catalysed by acetate kinase: ackA (EFER_0872).
  Acetyl phosphate <=> Acetyl-CoA. Acetyl-CoA + Orthophosphate <=> CoA + Acetyl phosphate (R00230, EC 2.3.1.8). Catalysed by phosphate acetyltransferase: pta (EFER_0871).
  Acetate <=> Acetyl-CoA. ATP + Acetate + CoA <=> AMP + Diphosphate + Acetyl-CoA (R00235, EC 6.2.1.1). Catalysed by acetyl-CoA synthetase: acs (EFER_4296).
  (2R)-3-Sulfolactate => 3-Sulfopyruvate. (2R)-3-Sulfolactate + NAD+ <=> 3-Sulfopyruvate + NADH + H+ (R07136, EC 1.1.1.37). Catalysed by malate dehydrogenase: mdh.
  D-Fructose 6-phosphate => D-Fructose 1,6-bisphosphate. ATP + D-Fructose 6-phosphate <=> ADP + D-Fructose 1,6-bisphosphate (R00756, EC 2.7.1.11). Catalysed by 6-phosphofructokinase 1: pfkA (EFER_3857); 6-phosphofructokinase 2: pfkB (EFER_1345).
  L-Serine => 5,10-Methylenetetrahydromethanopterin. L-Serine + 5,6,7,8-Tetrahydromethanopterin <=> 5,10-Methylenetetrahydromethanopterin + Glycine + H2O (R09099, EC 2.1.2.1). Catalysed by glycine hydroxymethyltransferase: glyA, glyAB.
  2-Phospho-D-glycerate <=> 3-Phospho-D-glycerate (R01518, EC 5.4.2.11, 5.4.2.12). Catalysed by 2,3-bisphosphoglycerate-dependent phosphoglycerate mutase: gpmA (EFER_2354); 2,3-bisphosphoglycerate-independent phosphoglycerate mutase: gpmI (EFER_3606); 2,3-bisphosphoglycerate-dependent phosphoglycerate mutase: ytjC (EFER_4494).
  Formate => CO2. Formate + NAD+ <=> H+ + CO2 + NADH (R00519, EC 1.17.1.9). Catalysed by formate dehydrogenase major subunit: fdoG (EFER_3882); formate dehydrogenase iron-sulfur subunit: fdoH (EFER_3884); formate dehydrogenase subunit gamma: fdoI (EFER_3885).
  CO2 => Formate. CO2 + Hydrogen <=> Formate (R12754, EC 1.17.98.5). Catalysed by formate dehydrogenase (hydrogenase) / hydrogen-dependent carbon dioxide reductase: fdhF (EFER_4292).
  Pyruvate => Phosphoenolpyruvate. ATP + Pyruvate + H2O <=> AMP + Phosphoenolpyruvate + Orthophosphate (R00199, EC 2.7.9.2). Catalysed by pyruvate, water dikinase: pps (EFER_1362).
  S-(Hydroxymethyl)glutathione => S-Formylglutathione. S-(Hydroxymethyl)glutathione + NAD+ <=> S-Formylglutathione + NADH + H+ (R06983, EC 1.1.1.284). Catalysed by S-(hydroxymethyl)glutathione dehydrogenase / alcohol dehydrogenase: frmA (EFER_1582).
  S-Formylglutathione => Formate. S-Formylglutathione + H2O <=> Formate + Glutathione (R00527, EC 3.1.2.12). Catalysed by S-formylglutathione hydrolase: frmC (EFER_2239).
  Trimethylamine N-oxide => Trimethylamine. Trimethylamine + 2 Ferricytochrome c + H2O <=> Trimethylamine N-oxide + 2 Ferrocytochrome c + 2 H+ (R02560, EC 1.7.2.3). Catalysed by trimethylamine-N-oxide reductase (cytochrome c): torA (EFER_1192).

Other genes on the map:
  torC (EFER_1191): trimethylamine N-oxide (TMAO) reductase I, cytochrome c-type subunit [K03532]
  torD (EFER_1193): chaperone involved in maturation of TorA subunit of trimethylamine N-oxide reductase system I [K03533]

Modules complete in this genome:
  Serine biosynthesis, glycerate-3P => serine (M00020)
